Pathway: Atrazine degradation - Rhodococcus erythropolis CCM2595
KEGG pathway rey00791
Organism: Rhodococcus erythropolis CCM2595 (Prokaryotes > Bacteria > Actinomycetota > Rhodococcus)
Derived from the reference map by orthology, which does not show that the pathway is active here.
Class: Metabolism > Xenobiotics biodegradation and metabolism

[Reactions]
* Urea => CO2. Urea + H2O <=> CO2 + 2 Ammonia (R00131, EC 3.5.1.5). Catalysed by urease subunit alpha: ureC1 (O5Y_01435), ureC2 (O5Y_22725); urease subunit beta: O5Y_01430, O5Y_22730; urease subunit gamma: O5Y_01425, O5Y_22735.
* Urea => Urea-1-carboxylate. ATP + Urea + HCO3- <=> ADP + Orthophosphate + Urea-1-carboxylate (R00774, EC 6.3.4.6). Catalysed by urea/guanidine carboxylase: O5Y_13495.
* Urea-1-carboxylate => CO2. Urea-1-carboxylate + H2O <=> 2 CO2 + 2 Ammonia (R00005, EC 3.5.1.54). Catalysed by allophanate hydrolase: O5Y_07340.
* Urea => HCO3-. Urea + 2 H2O <=> HCO3- + 2 Ammonia (R13420, EC 3.5.1.5). Catalysed by urease subunit alpha: ureC1, ureC2; urease subunit beta: O5Y_01430, O5Y_22730; urease subunit gamma: O5Y_01425, O5Y_22735.
* ATP + Guanidine + HCO3- <=> ADP + Orthophosphate + Carboxyguanidine (R13626, EC 6.3.4.26). Catalysed by urea/guanidine carboxylase: O5Y_13495.
* Carboxyguanidine + H2O <=> Urea-1-carboxylate + Ammonia (R13628, EC 3.5.1.140). Catalysed by carboxyguanidine deiminase: O5Y_13485; carboxyguanidine deiminase: O5Y_13490.
